Dimethylallyl diphosphate biosynthesis in Ectothiorhodospira mobilis

Class: Isoprenoid biosynthesis. Proteins placed by automatic annotation (unreviewed entries).

Sub-pathway: dimethylallyl diphosphate from (2E)-4-hydroxy-3-methylbutenyl diphosphate
Step 1 of 1: 4-hydroxy-3-methylbut-2-enyl diphosphate reductase (EC 1.17.7.4). Genes: ispH (SAMN05421721_1164, A0A1I4SEI4)
  isopentenyl diphosphate + 2 oxidized [2Fe-2S]-[ferredoxin] + H2O = (2E)-4-hydroxy-3-methylbut-2-enyl diphosphate + 2 reduced [2Fe-2S]-[ferredoxin] + 2 H(+) [RHEA:24488]
  dimethylallyl diphosphate + 2 oxidized [2Fe-2S]-[ferredoxin] + H2O = (2E)-4-hydroxy-3-methylbut-2-enyl diphosphate + 2 reduced [2Fe-2S]-[ferredoxin] + 2 H(+) [RHEA:24825]
